# Lipopolysaccharide biosynthesis - Salinimicrobium tongyeongense
KEGG pathway sahn00540
Organism: Salinimicrobium tongyeongense (Prokaryotes > Bacteria > Bacteroidota > Salinimicrobium)
Projected from a reference pathway through KEGG orthologs, so not all of it need apply to this organism.
Only part of this genome's gene assignments is listed here.
Class: Metabolism > Glycan biosynthesis and metabolism

[KDO2-lipid A biosynthesis, Raetz pathway, LpxL-LpxM type (module M00060, partly present)]
1. UDP-N-acetyl-alpha-D-glucosamine => UDP-3-O-(3-hydroxytetradecanoyl)-N-acetylglucosamine. (3R)-3-Hydroxytetradecanoyl-[acyl-carrier protein] + UDP-N-acetyl-alpha-D-glucosamine <=> Acyl-carrier protein + UDP-3-O-(3-hydroxytetradecanoyl)-N-acetylglucosamine (R04567, EC 2.3.1.129). Catalysed by UDP-N-acetylglucosamine acyltransferase: lpxA (JRG66_13790).
2. UDP-3-O-(3-hydroxytetradecanoyl)-N-acetylglucosamine => UDP-3-O-(3-hydroxytetradecanoyl)-D-glucosamine. UDP-3-O-(3-hydroxytetradecanoyl)-N-acetylglucosamine + H2O <=> UDP-3-O-(3-hydroxytetradecanoyl)-D-glucosamine + Acetate (R04587, EC 3.5.1.108). Catalysed by UDP-3-O-[3-hydroxymyristoyl] N-acetylglucosamine deacetylase / 3-hydroxyacyl-[acyl-carrier-protein] dehydratase: JRG66_13785.
3. UDP-3-O-(3-hydroxytetradecanoyl)-D-glucosamine => UDP-2,3-bis(3-hydroxytetradecanoyl)glucosamine. UDP-3-O-(3-hydroxytetradecanoyl)-D-glucosamine + (3R)-3-Hydroxytetradecanoyl-[acyl-carrier protein] <=> UDP-2,3-bis(3-hydroxytetradecanoyl)glucosamine + Acyl-carrier protein (R04550, EC 2.3.1.191). Catalysed by UDP-3-O-[3-hydroxymyristoyl] glucosamine N-acyltransferase: lpxD (JRG66_13780), JRG66_13800.
4. UDP-2,3-bis(3-hydroxytetradecanoyl)glucosamine => Lipid X. UDP-2,3-bis(3-hydroxytetradecanoyl)glucosamine + H2O <=> UMP + Lipid X (R04549, EC 3.6.1.54). Catalysed by UDP-2,3-diacylglucosamine hydrolase: JRG66_07905.
5. UDP-2,3-bis(3-hydroxytetradecanoyl)glucosamine + Lipid X => Lipid A disaccharide. UDP-2,3-bis(3-hydroxytetradecanoyl)glucosamine + Lipid X <=> UDP + Lipid A disaccharide (R04606, EC 2.4.1.182). Catalysed by lipid-A-disaccharide synthase: lpxB (JRG66_09505).
6. Lipid A disaccharide => 2,3,2'3'-Tetrakis(3-hydroxytetradecanoyl)-D-glucosaminyl-1,6-beta-D-glucosamine 1,4'-bisphosphate. ATP + Lipid A disaccharide <=> ADP + 2,3,2'3'-Tetrakis(3-hydroxytetradecanoyl)-D-glucosaminyl-1,6-beta-D-glucosamine 1,4'-bisphosphate (R04657, EC 2.7.1.130). Catalysed by tetraacyldisaccharide 4'-kinase: lpxK (JRG66_10480).
7. 2,3,2'3'-Tetrakis(3-hydroxytetradecanoyl)-D-glucosaminyl-1,6-beta-D-glucosamine 1,4'-bisphosphate => 3-Deoxy-D-manno-octulosonyl-lipid IV(A). 2,3,2'3'-Tetrakis(3-hydroxytetradecanoyl)-D-glucosaminyl-1,6-beta-D-glucosamine 1,4'-bisphosphate + CMP-3-deoxy-D-manno-octulosonate <=> 3-Deoxy-D-manno-octulosonyl-lipid IV(A) + CMP (R04658, EC 2.4.99.12). Catalysed by 3-deoxy-D-manno-octulosonic-acid transferase: JRG66_04825.
8. 3-Deoxy-D-manno-octulosonyl-lipid IV(A) => KDO2-lipid IVA. 3-Deoxy-D-manno-octulosonyl-lipid IV(A) + CMP-3-deoxy-D-manno-octulosonate <=> KDO2-lipid IVA + CMP (R05074, EC 2.4.99.13). Catalysed by 3-deoxy-D-manno-octulosonic-acid transferase: JRG66_04825.
9. KDO2-lipid IVA => Lauroyl-KDO2-lipid IV(A). Dodecanoyl-[acyl-carrier protein] + KDO2-lipid IVA <=> Lauroyl-KDO2-lipid IV(A) + Acyl-carrier protein (R05146, EC 2.3.1.241). Catalysed by Kdo2-lipid IVA lauroyltransferase/acyltransferase: JRG66_01265.
10. Lauroyl-KDO2-lipid IV(A) => KDO2-lipid A. Reaction R05075.

[Further reactions]
* Octadecanoyl-[acyl-carrier protein] + H. pylori KDO2-lipid IVA <=> Stearoyl-KDO2-lipid IVA + Acyl-carrier protein (R12193, EC 2.3.1.-). Catalysed by Kdo2-lipid IVA lauroyltransferase/acyltransferase: JRG66_01265.
* 3-Deoxy-D-manno-octulosonyl-lipid IV(A) + CMP-3-deoxy-D-manno-octulosonate <=> Di[3-deoxy-D-manno-octulosonyl]-lipid IV(A) + CMP (R06285, EC 2.4.99.13). Catalysed by 3-deoxy-D-manno-octulosonic-acid transferase: JRG66_04825.
